# Pentose and glucuronate interconversions - Mycolicibacterium phocaicum
KEGG pathway mphu00040
Organism: Mycolicibacterium phocaicum (Prokaryotes > Bacteria > Actinomycetota > Mycolicibacterium)
Genes are placed on KEGG's reference pathway by orthology. The organism may not use every step.
Class: Metabolism > Carbohydrate metabolism

## Reactions
UDP-glucose <=> UDP-glucuronate. UDP-glucose + H2O + 2 NAD+ <=> UDP-glucuronate + 2 NADH + 2 H+ (R00286, EC 1.1.1.22). Catalysed by UDPglucose 6-dehydrogenase: MPHO_32200.
Xylitol <=> D-Xylulose. Xylitol + NAD+ <=> D-Xylulose + NADH + H+ (R01896, EC 1.1.1.14). Catalysed by L-iditol 2-dehydrogenase: MPHO_49920.
D-Glucose 1-phosphate => UDP-glucose. UTP + D-Glucose 1-phosphate <=> Diphosphate + UDP-glucose (R00289, EC 2.7.7.9). Catalysed by UTP--glucose-1-phosphate uridylyltransferase: galU (MPHO_27700).
D-Ribulose 5-phosphate <=> D-Xylulose 5-phosphate (R01529, EC 5.1.3.1). Catalysed by ribulose-phosphate 3-epimerase: rpe (MPHO_09900).
D-Ribulose 1-phosphate <=> Glycerone phosphate + Glycolaldehyde (R12696, EC 4.1.2.17). Catalysed by L-fuculose-phosphate aldolase: MPHO_25190.
